DNA replication in Helicobacter valdiviensis

Class: Genetic information processing. Proteins placed by automatic annotation (unreviewed entries).

Member: ribonucleoside-diphosphate reductase (EC 1.17.4.1). Genes: B6S12_01770 (A0A2W6MWC6), B6S12_00225 (A0A2W6MXF9)
  a 2'-deoxyribonucleoside 5'-diphosphate + [thioredoxin]-disulfide + H2O = a ribonucleoside 5'-diphosphate + [thioredoxin]-dithiol [RHEA:23252]
